Biotin biosynthesis in Streptomyces mangrovi

Class: Cofactor biosynthesis. Proteins placed by automatic annotation (unreviewed entries).

Sub-pathway: 7,8-diaminononanoate from 8-amino-7-oxononanoate (SAM route)
Step 1 of 1: adenosylmethionine--8-amino-7-oxononanoate transaminase (EC 2.6.1.62). Genes: bioA (SAMN05192584_104125, A0A1I3XE93)
  (8S)-8-amino-7-oxononanoate + S-adenosyl-L-methionine = S-adenosyl-4-methylsulfanyl-2-oxobutanoate + (7R,8S)-7,8-diammoniononanoate [RHEA:16861]

Sub-pathway: biotin from 7,8-diaminononanoate
Step 1 of 2: dethiobiotin synthase (EC 6.3.3.3). Genes: bioD (SAMN05192584_104124, A0A1I3XDC5)
  (7R,8S)-7,8-diammoniononanoate + CO2 + ATP = (4R,5S)-dethiobiotin + ADP + phosphate + 3 H(+) [RHEA:15805]
Step 2 of 2: biotin synthase (EC 2.8.1.6). Genes: bioB (SAMN05192584_104126, A0A1I3XD40)
  (4R,5S)-dethiobiotin + (sulfur carrier)-SH + 2 reduced [2Fe-2S]-[ferredoxin] + 2 S-adenosyl-L-methionine = (sulfur carrier)-H + biotin + 2 5'-deoxyadenosine + 2 L-methionine + 2 oxidized [2Fe-2S]-[ferredoxin] [RHEA:22060]
